MapMan bin: Lipid metabolism > glycerolipid biosynthesis > triacylglycerol > phospholipid:diacylglycerol acyltransferase activities > phospholipid:diacylglycerol acyltransferase (PDAT)
Species: Setaria italica
Database: MapMan bin assignment (PLAZA 5.0)
Identifier: 5.2.3.2.1
Parent bin: Lipid metabolism > glycerolipid biosynthesis > triacylglycerol > phospholipid:diacylglycerol acyltransferase activities

Genes assigned to this bin (1):
- Seita.2G222000
